Fatty acid biosynthesis in Flavobacterium chungangense

Class: Lipid metabolism. Proteins placed by automatic annotation (unreviewed entries).

Member: enoyl-[acyl-carrier-protein] reductase (NADH) (EC 1.3.1.9); trans-2-enoyl-CoA reductase (NAD(+)) (EC 1.3.1.44). Genes: fabV (FLACHUCJ7_03218, A0A6V6Z899)
  a 2,3-saturated acyl-[ACP] + NAD(+) = a (2E)-enoyl-[ACP] + NADH + H(+) [RHEA:10240]
  a 2,3-saturated acyl-CoA + NAD(+) = a (2E)-enoyl-CoA + NADH + H(+) [RHEA:18177]
Member: beta-ketoacyl-[acyl-carrier-protein] synthase III (EC 2.3.1.180). Genes: fabH (FLACHUCJ7_01956, A0A6V6YYS9), fabH (FLACHUCJ7_03038, A0A6V6Z614), fabH (FLACHUCJ7_04154, A0A6V6ZBS6)
  malonyl-[ACP] + acetyl-CoA + H(+) = 3-oxobutanoyl-[ACP] + CO2 + CoA [RHEA:12080]
Member: 3-oxoacyl-[acyl-carrier-protein] reductase (EC 1.1.1.100). Genes: FLACHUCJ7_03920 (A0A6V6ZA89)
  a (3R)-hydroxyacyl-[ACP] + NADP(+) = a 3-oxoacyl-[ACP] + NADPH + H(+) [RHEA:17397]
Member: beta-ketoacyl-[acyl-carrier-protein] synthase I (EC 2.3.1.41); beta-ketoacyl-[acyl-carrier-protein] synthase II (EC 2.3.1.179). Genes: FLACHUCJ7_02481 (A0A6V6Z1R6)
  a fatty acyl-[ACP] + malonyl-[ACP] + H(+) = a 3-oxoacyl-[ACP] + holo-[ACP] + CO2 [RHEA:22836]
  (9Z)-hexadecenoyl-[ACP] + malonyl-[ACP] + H(+) = 3-oxo-(11Z)-octadecenoyl-[ACP] + holo-[ACP] + CO2 [RHEA:55040]
Other members. Genes: acpP (FLACHUCJ7_02480, A0A6V6Z415), acpP (FLACHUCJ7_02852, A0A6V6Z4G9), FLACHUCJ7_03037 (A0A6V6Z7E8)
